Organism: Leersia perrieri
Source: PlantRegMap
Method: promoter motif matches that lie in conserved elements or pass the FunTFBS conservation filter

Targets with a functional binding site (FunTFBS) (6):
EPlLPEG00000001033, LPERR01G04090, LPERR03G00560, LPERR03G08040, LPERR03G23390, LPERR10G10440

Targets with a motif in a conserved element (13):
LPERR01G25960, LPERR01G32140, LPERR02G11680, LPERR03G01700, LPERR03G02770, LPERR03G27910, LPERR07G03250, LPERR08G05620, LPERR10G12140, LPERR10G14470, LPERR10G14860, LPERR11G06860, LPERR11G19220

Regulon: LPERR03G26860 targets
